Organism: Marchantia polymorpha
Source: MapMan bin assignment (PLAZA 5.0)

Genes assigned to this bin (4):
Mapoly0011s0165, Mapoly0015s0052, Mapoly0015s0122, Mapoly0096s0018

MapMan bin: Photosynthesis > photorespiration > serine hydroxymethyltransferase (SHM)
Identifier: 1.3.5
Parent bin: Photosynthesis > photorespiration
